Pathway: Segawa syndrome pathway
Species: Chlorocebus sabaeus
Database: Rat Genome Database Pathway Ontology annotations
Description: A movement disorder caused by defects in the tyrosine hydroxylase enzyme that converts tyrosine to L-DOPA, the precursor of dopamine in the dopamine biosynthetic pathway of the other two catecholamines downstream of it, norepinephrine and epinephrine.
Identifier: PW:0001612
Parent terms: is a movement disorder pathway
Evidence codes: ISO sequence orthology

Genes annotated directly: ISO from SMPDB (8):
- DHFR (dihydrofolate reductase)
- GCH1 (GTP cyclohydrolase 1)
- GCHFR (GTP cyclohydrolase I feedback regulator)
- LOC103218526 (carbonyl reductase [NADPH] 1)
- LOC103226928 (aldo-keto reductase family 1 member B1)
- PTS (6-pyruvoyltetrahydropterin synthase)
- QDPR (quinoid dihydropteridine reductase)
- SPR (sepiapterin reductase)
